CTP biosynthesis via de novo pathway in Endozoicomonas elysicola

Class: Pyrimidine metabolism. Proteins placed by automatic annotation (unreviewed entries).

Sub-pathway: UDP from UMP (UMPK route)
Step 1 of 1: UMP kinase (EC 2.7.4.22). Genes: pyrH (GV64_16315, A0A081KD57)
  UMP + ATP = UDP + ADP [RHEA:24400]

Sub-pathway: CTP from UDP
Step 2 of 2: CTP synthase (glutamine hydrolyzing) (EC 6.3.4.2). Genes: pyrG (GV64_16210, A0A081KD37)
  UTP + L-glutamine + ATP + H2O = CTP + L-glutamate + ADP + phosphate + 2 H(+) [RHEA:26426]
  UTP + NH4(+) + ATP = CTP + ADP + phosphate + 2 H(+) [RHEA:16597]
  L-glutamine + H2O = L-glutamate + NH4(+) [RHEA:15889]
